Tetrapyrrole biosynthesis I

Organism: Brassica napus
Source: Plant Reactome R-BNA-4827054; GO: tetrapyrrole biosynthetic process (GO:0033014)

Inferred computationally, by protein orthology, from the curated rice pathway; names of forms and residue numbers follow that pathway's proteins.

Part of: Cofactor biosyntheses

Steps in order:

Step 1. glutamate-1-semialdehyde 2,1-aminomutase
Reaction: glutamate-1-semialdehyde => 5-amino-levulinate
Takes place in: plastid stroma
Catalysed by: Homologues of glutamate-1-semialdehyde 2,1-aminomutase (LOC_OS08G41990.1), glutamate-1-semialdehyde 2,1-aminomutase activity (EC 5.4.3.8)
Where:
  glutamate-1-semialdehyde = (S)-4-amino-5-oxopentanoic acid
  5-amino-levulinate = 5-ammoniolevulinate
  Homologues of glutamate-1-semialdehyde 2,1-aminomutase (LOC_OS08G41990.1) = any of LOC106347925, LOC106348318, LOC106366203, LOC106410774
Next: step 2

Step 2. porphobilinogen synthase
Reaction: 2 5-amino-levulinate => PBG + 2 H2O
Takes place in: plastid stroma
Catalysed by: Homologues of porphobilinogen synthase (LOC_OS06G49110.1), porphobilinogen synthase activity (EC 4.2.1.24)
Where:
  PBG = porphobilinogen(1-)
  Homologues of porphobilinogen synthase (LOC_OS06G49110.1) = any of LOC106364572, GSBRNA2T00112871001, GSBRNA2T00084974001, LOC106406308, LOC106432555
Next: step 3

Step 3. hydroxymethylbilane synthase
Reaction: 4 PBG + H2O => 4 NH3 + HMBL
Takes place in: plastid stroma
Catalysed by: Homologues of hydroxymethylbilane synthase (LOC_OS02G07230.1), hydroxymethylbilane synthase activity (EC 2.5.1.61)
Where:
  HMBL = preuroporphyrinogen(8-)
  Homologues of hydroxymethylbilane synthase (LOC_OS02G07230.1) = any of LOC106384978, LOC111210448, GSBRNA2T00068142001, GSBRNA2T00071655001, GSBRNA2T00080761001, LOC106406147, LOC106419256
Next: step 4

Step 4. uroporphyrinogen-III synthase
Reaction: HMBL => H2O + uroporphyrinogen-III
Takes place in: plastid stroma
Catalysed by: Homologues of uroporphyrinogen-III synthase (LOC_OS03G08730.1), uroporphyrinogen-III synthase activity (EC 4.2.1.75)
Where:
  Homologues of uroporphyrinogen-III synthase (LOC_OS03G08730.1) = any of LOC106415229, LOC106363671

Genes (18): GSBRNA2T00068142001, GSBRNA2T00071655001, GSBRNA2T00080761001, GSBRNA2T00084974001, GSBRNA2T00112871001, LOC106347925, LOC106348318, LOC106363671, LOC106364572, LOC106366203, LOC106384978, LOC106406147, LOC106406308, LOC106410774, LOC106415229, LOC106419256, LOC106432555, LOC111210448